# Vesicle trafficking > exocytic trafficking > exocytosis regulation

Organism: Triticum dicoccoides
Source: MapMan bin assignment (PLAZA 5.0)

Vesicle trafficking > exocytic trafficking > exocytosis regulation > Exocyst-associated SCD complex (5):
- LOC119268244 (DENN domain and WD repeat-containing protein SCD1-like)
- LOC119276142 (DENN domain and WD repeat-containing protein SCD1-like)
- LOC119286260 (coiled-coil domain-containing protein SCD2-like)
- TRIDC3AG062550
- TRIDC3BG070200

Vesicle trafficking > exocytic trafficking > exocytosis regulation > regulatory protein (SCAMP) (13):
- LOC119301556 (secretory carrier-associated membrane protein 4)
- TRIDC2BG067740
- TRIDC7BG045740
- LOC119363306 (secretory carrier-associated membrane protein 1-like)
- TRIDC6BG048020
- TRIDC3BG052510
- LOC119354121 (secretory carrier-associated membrane protein 1)
- TRIDC5BG035520
- LOC119348899 (secretory carrier-associated membrane protein 3)
- TRIDC6AG041020
- LOC119285934 (secretory carrier-associated membrane protein 3)
- TRIDC2AG063600
- LOC119269211 (secretory carrier-associated membrane protein 2)

Vesicle trafficking > exocytic trafficking > exocytosis regulation > regulatory protein (NERD1) (5):
LOC119319147 TRIDC2BG085030 TRIDC6BG000560 TRIDC7AG061210 TRIDC7BG054240

Identifier: 22.5.2
Parent bin: Vesicle trafficking > exocytic trafficking
Child terms with annotated genes: Vesicle trafficking > exocytic trafficking > exocytosis regulation > Exocyst-associated SCD complex (5); Vesicle trafficking > exocytic trafficking > exocytosis regulation > regulatory protein (SCAMP) (13); Vesicle trafficking > exocytic trafficking > exocytosis regulation > regulatory protein (NERD1) (5)
